L-glutamate biosynthesis V

Organism: Zea mays NC350
Source: MaizeGDB_E2P2_NC350 E2P2 pathway table (computationally predicted pathway/genome database)

Steps:
1. 2 L-glutamate + 2 oxidized ferredoxin [iron-sulfur] cluster <=> 2-oxoglutarate + L-glutamine + 2 reduced ferredoxin [iron-sulfur] cluster + 2 H+ (EC 1.4.7.1; GLUTAMATE-SYNTHASE-FERREDOXIN-RXN)
   enzyme: glutamate synthase (ferredoxin), encoded by Zm00036ab339950

Genes (1): Zm00036ab339950

Identifier: PWY-4341
Pathway class: L-glutamate Biosynthesis
Evidence in the reference record: computational

Summary (from the reference record of this pathway):
Glutamate synthase (glutamine-oxoglutarate aminotransferase, GOGAT) is an important enzyme involved in ammonia (nitrogen) assimilation. Arabidopsis, like many other plants, has both NADH-dependent and Ferredoxin-dependent GOGAT (Fd-GOGAT). The ferredoxin-dependent GOGAT is the predominant form found in Arabidopsis. There are two genes in Arabidopsis encoding Fd-GOGAT. GLU1 is primarily expressed in the leaves and its expression is induced by light and sucrose, whereas GLU2 is preferentially expressed in roots. GLU1 plays a major role in assimilating the large amount of ammonia released from photorespiration and is also involved in primary nitrogen assimilation in leaves. GLU2 may be involved in primary nitrogen assimilation in roots.
